Lactobacillus gorillae strain KZ01(T)=JCM19575(T)=DSM28356(T) (Tjmoutinho/Lactobacillus): Retinol metabolism
Organism: Limosilactobacillus gorillae
4 reactions and 6 genes.
The model file names no subsystems; reactions are grouped by the subsystem or pathway that their identifiers have in BiGG, VMH, KEGG or MetaCyc, so a group may be only a fragment of its pathway.

reaction | equation | compartment | EC | gene rule | PMID
Palmitoyl-CoA:retinol O-acyltransferase | Palmitoyl-CoA + Retinol ⇌ CoA + Retinol palmitate | cytosol | 2.3.1.76 | 1450649_._3_._peg_._717 | -
Acyl-CoA:retinol O-acyltransferase | Retinol + Acyl-CoA ⇌ CoA + H+ + Retinyl ester | cytosol | 2.3.1.76 | 1450649_._3_._peg_._717 | -
Retinol:NAD+ oxidoreductase | NAD + Retinol ⇌ NADH + H+ + Retinal | cytosol | 1.1.1.1, 1.1.1.105 | 1450649_._3_._peg_._1450 or 1450649_._3_._peg_._237 or 1450649_._3_._peg_._276 or 1450649_._3_._peg_._357 or 1450649_._3_._peg_._389 | -
Palmitoyl-CoA:retinol O-acyltransferase | Palmitoyl-CoA + 11-cis-Retinol ⇌ CoA + 11-cis-Retinyl palmitate | cytosol | 2.3.1.76 | 1450649_._3_._peg_._717 | -

Genes: 1450649_._3_._peg_._717, 1450649_._3_._peg_._1450, 1450649_._3_._peg_._237, 1450649_._3_._peg_._276, 1450649_._3_._peg_._357, 1450649_._3_._peg_._389